Organism: Zea mays
Source: MapMan bin assignment (PLAZA 5.0)

Genes assigned to this bin (2):
- LOC100191477 (Peroxisome biogenesis protein 5)
- LOC103654476 (peroxisome biogenesis protein 5)

MapMan bin: Protein translocation > peroxisome > importomer translocation system > cargo-receptor system > component Pex5
Identifier: 23.4.1.1.1
Parent bin: Protein translocation > peroxisome > importomer translocation system > cargo-receptor system
